Organism: Pseudohongiella spirulinae. Proteins placed by automatic annotation (unreviewed entries).

Member: 3-deoxy-8-phosphooctulonate synthase (EC 2.5.1.55). Genes: kdsA (PS2015_1399, A0A0S2KCK2)
  D-arabinose 5-phosphate + phosphoenolpyruvate + H2O = 3-deoxy-alpha-D-manno-2-octulosonate-8-phosphate + phosphate [RHEA:14053]
Member: Kdo2-lipid IVA acyltransferase (EC 2.3.1.241). Genes: lpxL (PS2015_310, A0A0S2K9U1)
  an alpha-Kdo-(2->4)-alpha-Kdo-(2->6)-lipid IVA + a fatty acyl-[ACP] = an alpha-Kdo-(2->4)-alpha-Kdo-(2->6)-(acyl)-lipid IVA + holo-[ACP] [RHEA:69396]

Pathway: lipopolysaccharide biosynthesis (bacterial outer membrane biogenesis) in Pseudohongiella spirulinae.
